AGORA2 Acetatifactor muris GP69: Tyrosine metabolism
Organism: Acetatifactor muris GP69
3 reactions and 4 genes.

1. prephenate dehydrogenase (PPND), EC 1.3.1.12
   NAD+ + Prephenate => 3-(4-hydroxyphenyl)pyruvate + CO2 + NADH  (cytosol)
   Genes: BN2512_RS11820

2. Tyrosine Transaminase (TYRTA), EC 2.6.1.1, 2.6.1.5, 2.6.1.57, 2.6.1.9
   2-Oxoglutarate + L-tyrosine <=> 3-(4-hydroxyphenyl)pyruvate + L-glutamate  (cytosol)
   Genes: (BN2512_RS14745 or BN2512_RS09045) or BN2512_RS14745 or (unknown gene and BN2512_RS10595)

3. PrephenateNADP+ oxidoreductase(decarboxylating) (PPND2), EC 1.3.1.13
   NADP+ + Prephenate => 3-(4-hydroxyphenyl)pyruvate + CO2 + NADPH  (cytosol)
   Genes: BN2512_RS11820

Genes: BN2512_RS11820, BN2512_RS14745, BN2512_RS09045, BN2512_RS10595